EMBL GEMs Carboxydothermus pertinax Ug1: Pentose phosphate pathway
Organism: Carboxydothermus pertinax Ug1
8 reactions and 7 genes.
The model file names no subsystems; reactions are grouped by the subsystem or pathway that their identifiers have in BiGG, VMH, KEGG or MetaCyc, so a group may be only a fragment of its pathway.

1. Sedoheptulose 1,7-bisphosphate D-glyceraldehyde-3-phosphate-lyase, EC 4.1.2.13
   Sedoheptulose 1,7-bisphosphate <=> Dihydroxyacetone phosphate + D-Erythrose 4-phosphate  (cytosol)
   Genes: WP_075859313.1

2. Transaldolase, EC 2.2.1.2
   Glyceraldehyde 3-phosphate + Sedoheptulose 7-phosphate <=> D-Erythrose 4-phosphate + D-Fructose 6-phosphate  (cytosol)
   Genes: WP_075859312.1

3. Transketolase, EC 2.2.1.1
   D-Erythrose 4-phosphate + D-Xylulose 5-phosphate <=> D-Fructose 6-phosphate + Glyceraldehyde 3-phosphate  (cytosol)
   Genes: WP_075859282.1 and WP_077177221.1

4. Transketolase, EC 2.2.1.1
   Alpha-D-Ribose 5-phosphate + D-Xylulose 5-phosphate <=> Glyceraldehyde 3-phosphate + Sedoheptulose 7-phosphate  (cytosol)
   Genes: WP_075859282.1 and WP_077177221.1

5. Glucose 6 phosphate isomerase, EC 5.3.1.9
   D-Glucose 6-phosphate <=> Beta D glucose 6 phosphate  (cytosol)

6. Ribose-5-phosphate isomerase, EC 5.3.1.6
   Alpha-D-Ribose 5-phosphate <=> D-Ribulose 5-phosphate  (cytosol)
   Genes: WP_075858686.1

7. Ribulose 5-phosphate 3-epimerase, EC 5.1.3.1
   D-Ribulose 5-phosphate <=> D-Xylulose 5-phosphate  (cytosol)
   Genes: WP_075860105.1

8. Sedoheptulose-bisphosphatase, EC 3.1.3.37
   H2O + Sedoheptulose 1,7-bisphosphate => Phosphate + Sedoheptulose 7-phosphate  (cytosol)
   Genes: WP_075859111.1